Organism: Streptomyces venezuelae ATCC 10712. Proteins placed by automatic annotation (unreviewed entries).

Member: 6-carboxytetrahydropterin synthase (EC 4.1.2.50). Genes: SVEN_5706 (F2R9E9)
  7,8-dihydroneopterin 3'-triphosphate + H2O = 6-carboxy-5,6,7,8-tetrahydropterin + triphosphate + acetaldehyde + 2 H(+) [RHEA:27966]
Member: 7-carboxy-7-deazaguanine synthase (EC 4.3.99.3). Genes: queE (SVEN_5705, F2R9E8)
  6-carboxy-5,6,7,8-tetrahydropterin + H(+) = 7-carboxy-7-carbaguanine + NH4(+) [RHEA:27974]
Member: 7-cyano-7-deazaguanine synthase (EC 6.3.4.20). Genes: queC (SVEN_5707, F2R9F0)
  7-carboxy-7-carbaguanine + NH4(+) + 2 ATP = 7-cyano-7-carbaguanine + 2 AMP + 2 diphosphate + 2 H(+) [RHEA:27982]

Pathway: 7-cyano-7-deazaguanine biosynthesis (purine metabolism) in Streptomyces venezuelae ATCC 10712.
